# Phytohormone action > abscisic acid > perception and signalling

Organism: Triticum aestivum
Source: MapMan bin assignment (PLAZA 5.0)

Phytohormone action > abscisic acid > perception and signalling > receptor activities (47):
- LOC100125713 (probable protein phosphatase 2C 6)
- LOC100873136 (GTPase activating protein 1)
- LOC123041283 (GTPase activating protein 1)
- LOC123041956 (abscisic acid receptor PYL5)
- LOC123043554 (abscisic acid receptor PYL4)
- LOC123046557 (GPCR-type G protein COLD1)
- LOC123049273 (GTPase activating protein 1-like)
- LOC123050078 (abscisic acid receptor PYL10)
- LOC123051413 (abscisic acid receptor PYL4)
- LOC123054414 (GPCR-type G protein COLD1)
- LOC123054848 (GTPase activating protein 1)
- LOC123058168 (abscisic acid receptor PYL9-like)
- LOC123058737 (abscisic acid receptor PYL4-like)
- LOC123061731 (protein phosphatase 2C 50)
- LOC123064864 (protein phosphatase 2C 50)
- LOC123065865 (abscisic acid receptor PYL5)
- LOC123070003 (probable protein phosphatase 2C 6)
- LOC123070364 (protein phosphatase 2C 50)
- LOC123070931 (protein phosphatase 2C 53)
- LOC123074352 (abscisic acid receptor PYL9)
- LOC123074933 (abscisic acid receptor PYL4)
- LOC123078458 (probable protein phosphatase 2C 6)
- LOC123078816 (protein phosphatase 2C 50)
- LOC123085614 (abscisic acid receptor PYL4)
- LOC123092414 (abscisic acid receptor PYL4)
- LOC123097740 (abscisic acid receptor PYL4)
- LOC123125730 (abscisic acid receptor PYL10-like)
- LOC123142367 (protein phosphatase 2C 50)
- LOC123149832 (protein phosphatase 2C 53)
- LOC123151590 (abscisic acid receptor PYL3)
- LOC123151740 (abscisic acid receptor PYL9)
- LOC123157475 (abscisic acid receptor PYL4-like)
- LOC123159010 (abscisic acid receptor PYL9-like)
- LOC123161421 (abscisic acid receptor PYL3-like)
- LOC123167344 (abscisic acid receptor PYL3)
- LOC123169528 (abscisic acid receptor PYL9-like)
- LOC123170990 (abscisic acid receptor PYL4)
- LOC123180775 (abscisic acid receptor PYL5)
- LOC123181451 (abscisic acid receptor PYL10)
- LOC123182802 (protein phosphatase 2C 50)
- LOC123183405 (protein phosphatase 2C 53)
- LOC123185348 (protein C2-DOMAIN ABA-RELATED 4)
- LOC123190297 (GPCR-type G protein COLD1)
- LOC123190690 (GTPase activating protein 1)
- TraesCS1B03G0399500
- TraesCS1B03G0846200
- TraesCS2A03G0179800

Phytohormone action > abscisic acid > perception and signalling > signal transducer (AIP2) (3):
- LOC100415823 (E3 ubiquitin-protein ligase AIP2)
- LOC123112016 (E3 ubiquitin-protein ligase AIP2)
- LOC123121566 (E3 ubiquitin-protein ligase AIP2)

Phytohormone action > abscisic acid > perception and signalling > signal transducer (KEG) (3):
- LOC123131373 (E3 ubiquitin-protein ligase KEG)
- LOC123054457 (E3 ubiquitin-protein ligase KEG)
- LOC123181890 (E3 ubiquitin-protein ligase KEG)

Phytohormone action > abscisic acid > perception and signalling > signal transducer (SDIR1) (3):
- LOC123092610 (E3 ubiquitin-protein ligase SDIR1)
- LOC123097917 (E3 ubiquitin-protein ligase SDIR1)
- TraesCS4A03G0197400

Phytohormone action > abscisic acid > perception and signalling > perception modulator (ABAR) (3):
- LOC123051777 (magnesium-chelatase subunit ChlH, chloroplastic)
- LOC123187682 (magnesium-chelatase subunit ChlH, chloroplastic)
- LOC123043911 (magnesium-chelatase subunit ChlH, chloroplastic)

Phytohormone action > abscisic acid > perception and signalling > perception modulator (SOAR) (4):
LOC123102256, LOC123110431, LOC123119438, TraesCS5B03G0141800

Identifier: 11.1.2
Parent bin: Phytohormone action > abscisic acid
Child terms with annotated genes: Phytohormone action > abscisic acid > perception and signalling > receptor activities (47); Phytohormone action > abscisic acid > perception and signalling > signal transducer (AIP2) (3); Phytohormone action > abscisic acid > perception and signalling > signal transducer (KEG) (3); Phytohormone action > abscisic acid > perception and signalling > signal transducer (SDIR1) (3); Phytohormone action > abscisic acid > perception and signalling > perception modulator (ABAR) (3); Phytohormone action > abscisic acid > perception and signalling > perception modulator (SOAR) (4)
